Organism: Hypsizygus marmoreus. Proteins placed by automatic annotation (unreviewed entries).

Sub-pathway: 2-oxobutanoate from L-threonine
Step 1 of 1: threonine ammonia-lyase (EC 4.3.1.19). Genes: ILV1 (Hypma_007887, A0A369JVT2)
  L-threonine = 2-oxobutanoate + NH4(+) [RHEA:22108]

Sub-pathway: L-isoleucine from 2-oxobutanoate
Step 1 of 4: acetolactate synthase (EC 2.2.1.6). Genes: ILV2 (Hypma_010739, A0A369JIT7)
  2 pyruvate + H(+) = (2S)-2-acetolactate + CO2 [RHEA:25249]
Step 2 of 4: ketol-acid reductoisomerase (NADP(+)) (EC 1.1.1.86); ketol-acid reductoisomerase [NAD(P)(+)] (EC 1.1.1.383). Genes: ilv5 (Hypma_014847, A0A369K434)
  (2R)-2,3-dihydroxy-3-methylbutanoate + NADP(+) = (2S)-2-acetolactate + NADPH + H(+) [RHEA:22068]
  (2R,3R)-2,3-dihydroxy-3-methylpentanoate + NADP(+) = (S)-2-ethyl-2-hydroxy-3-oxobutanoate + NADPH + H(+) [RHEA:13493]
Step 3 of 4: dihydroxy-acid dehydratase (EC 4.2.1.9). Genes: Hypma_000748 (A0A369J7U8), ilvD (Hypma_007673, A0A369JT28)
  (2R)-2,3-dihydroxy-3-methylbutanoate = 3-methyl-2-oxobutanoate + H2O [RHEA:24809]
  (2R,3R)-2,3-dihydroxy-3-methylpentanoate = (S)-3-methyl-2-oxopentanoate + H2O [RHEA:27694]

Not placed at a step:
Other members. Genes: ILV6 (Hypma_008061, A0A369K1V7)

Pathway: L-isoleucine biosynthesis (amino-acid biosynthesis) in Hypsizygus marmoreus.
